# Cell cycle organisation > mitosis and meiosis > meiotic recombination > meiotic initiation

Organism: Actinidia chinensis
Source: MapMan bin assignment (PLAZA 5.0)

Cell cycle organisation > mitosis and meiosis > meiotic recombination > meiotic initiation > regulatory protein (DYAD/SWI1) (2):
Actinidia13593, Actinidia24983

Cell cycle organisation > mitosis and meiosis > meiotic recombination > meiotic initiation > transcription factor (MMD1/DUET) (1):
- Actinidia17192

Cell cycle organisation > mitosis and meiosis > meiotic recombination > meiotic initiation > homolog pairing factor (ASY1) (2):
- Actinidia08073
- Actinidia30650

Cell cycle organisation > mitosis and meiosis > meiotic recombination > meiotic initiation > chromosome axis protein (ASY3) (3):
Actinidia20964, Actinidia21335, Actinidia25873

Cell cycle organisation > mitosis and meiosis > meiotic recombination > meiotic initiation > chromosome axis protein (ASY4) (1):
Actinidia05630

Identifier: 13.3.5.1
Parent bin: Cell cycle organisation > mitosis and meiosis > meiotic recombination
Child terms with annotated genes: Cell cycle organisation > mitosis and meiosis > meiotic recombination > meiotic initiation > regulatory protein (DYAD/SWI1) (2); Cell cycle organisation > mitosis and meiosis > meiotic recombination > meiotic initiation > transcription factor (MMD1/DUET) (1); Cell cycle organisation > mitosis and meiosis > meiotic recombination > meiotic initiation > homolog pairing factor (ASY1) (2); Cell cycle organisation > mitosis and meiosis > meiotic recombination > meiotic initiation > chromosome axis protein (ASY3) (3); Cell cycle organisation > mitosis and meiosis > meiotic recombination > meiotic initiation > chromosome axis protein (ASY4) (1)
